Organism: Arabidopsis thaliana
Source: MapMan bin assignment (PLAZA 5.0)

Genes assigned to this bin (1):
- CPD (Cytochrome P450 superfamily protein)

MapMan bin: Phytohormone action > brassinosteroid > biosynthesis > steroid 3-dehydrogenase (CPD)
Identifier: 11.3.1.2
Parent bin: Phytohormone action > brassinosteroid > biosynthesis
